Glutathione metabolism in Oryzias latipes

Class: Sulfur metabolism. Proteins placed by automatic annotation (unreviewed entries).

Member: gamma-glutamyltransferase (EC 2.3.2.2); glutathione gamma-glutamate hydrolase (EC 3.4.19.13). Genes: GGT1a (F1C7I6), GGTL1a (F1C7I8)
  an N-terminal (5-L-glutamyl)-[peptide] + an alpha-amino acid = 5-L-glutamyl amino acid + an N-terminal L-alpha-aminoacyl-[peptide] [RHEA:23904]
  glutathione + H2O = L-cysteinylglycine + L-glutamate [RHEA:28807]
  an S-substituted glutathione + H2O = an S-substituted L-cysteinylglycine + L-glutamate [RHEA:59468]
Member: gamma-glutamyltransferase (EC 2.3.2.2); glutathione gamma-glutamate hydrolase (EC 3.4.19.13). Genes: GGTL3a (F1C7J0)
  an N-terminal (5-L-glutamyl)-[peptide] + an alpha-amino acid = 5-L-glutamyl amino acid + an N-terminal L-alpha-aminoacyl-[peptide] [RHEA:23904]
  an S-substituted glutathione + H2O = an S-substituted L-cysteinylglycine + L-glutamate [RHEA:59468]
  glutathione + H2O = L-cysteinylglycine + L-glutamate [RHEA:28807]
Member: glutathione gamma-glutamate hydrolase (EC 3.4.19.13); gamma-glutamyltransferase (EC 2.3.2.2). Genes: GGT7 (A0A3B3HC73), ggt1b (A0A3B3HSN3), LOC100820718 (A0A3B3IJS9)
  glutathione + H2O = L-cysteinylglycine + L-glutamate [RHEA:28807]
  an N-terminal (5-L-glutamyl)-[peptide] + an alpha-amino acid = 5-L-glutamyl amino acid + an N-terminal L-alpha-aminoacyl-[peptide] [RHEA:23904]
  an S-substituted glutathione + H2O = an S-substituted L-cysteinylglycine + L-glutamate [RHEA:59468]
Member: glutathione gamma-glutamate hydrolase (EC 3.4.19.13); gamma-glutamyltransferase (EC 2.3.2.2). Genes: ggt5b (A0A3B3HEH0)
  glutathione + H2O = L-cysteinylglycine + L-glutamate [RHEA:28807]
  an S-substituted glutathione + H2O = an S-substituted L-cysteinylglycine + L-glutamate [RHEA:59468]
  an N-terminal (5-L-glutamyl)-[peptide] + an alpha-amino acid = 5-L-glutamyl amino acid + an N-terminal L-alpha-aminoacyl-[peptide] [RHEA:23904]
Member: glutathione gamma-glutamate hydrolase (EC 3.4.19.13); gamma-glutamyltransferase (EC 2.3.2.2). Genes: GGT1b (F1C7I7), ggt1a (A0A3B3IMX5)
  an S-substituted glutathione + H2O = an S-substituted L-cysteinylglycine + L-glutamate [RHEA:59468]
  an N-terminal (5-L-glutamyl)-[peptide] + an alpha-amino acid = 5-L-glutamyl amino acid + an N-terminal L-alpha-aminoacyl-[peptide] [RHEA:23904]
  glutathione + H2O = L-cysteinylglycine + L-glutamate [RHEA:28807]
Member: glutathione gamma-glutamate hydrolase (EC 3.4.19.13); gamma-glutamyltransferase (EC 2.3.2.2). Genes: GGTL3b (F1C7J1), ggt7 (H2LZQ5), ggt1a (H2MHY1), ggt5a (A0A3B3I4E0)
  an S-substituted glutathione + H2O = an S-substituted L-cysteinylglycine + L-glutamate [RHEA:59468]
  glutathione + H2O = L-cysteinylglycine + L-glutamate [RHEA:28807]
  an N-terminal (5-L-glutamyl)-[peptide] + an alpha-amino acid = 5-L-glutamyl amino acid + an N-terminal L-alpha-aminoacyl-[peptide] [RHEA:23904]
